Organism: Oryza sativa ssp. japonica
Source: MapMan bin assignment (PLAZA 5.0)

Genes assigned to this bin (1):
- LOC4330940 (alpha-aminoadipic semialdehyde synthase)

MapMan bin: Amino acid metabolism > degradation > lysine > bifunctional lysine ketoglutarate reductase and saccharopine dehydrogenase
Identifier: 4.2.4.1
Parent bin: Amino acid metabolism > degradation > lysine
